Amino sugar and nucleotide sugar metabolism - Caldinitratiruptor microaerophilus
KEGG pathway cmic00520
Organism: Caldinitratiruptor microaerophilus (Prokaryotes > Bacteria > Clostridia > Caldinitratiruptor)
Derived from the reference map by orthology, which does not show that the pathway is active here.
Class: Metabolism > Glycan biosynthesis and metabolism

UDP-MurNAc biosynthesis, Fru-6P => UDP-MurNAc (module M00995, complete in this genome)
(1) D-Fructose 6-phosphate => D-Glucosamine 6-phosphate. L-Glutamine + D-Fructose 6-phosphate <=> L-Glutamate + D-Glucosamine 6-phosphate (R00768, EC 2.6.1.16). Catalysed by glutamine---fructose-6-phosphate transaminase (isomerizing): glmS (caldi_27400).
(2) D-Glucosamine 6-phosphate <=> alpha-D-Glucosamine 1-phosphate. alpha-D-Glucosamine 1-phosphate <=> D-Glucosamine 6-phosphate (R02060, EC 5.4.2.10). Catalysed by phosphoglucosamine mutase: glmM (caldi_27520).
(3) alpha-D-Glucosamine 1-phosphate => N-Acetyl-alpha-D-glucosamine 1-phosphate. Acetyl-CoA + alpha-D-Glucosamine 1-phosphate <=> CoA + N-Acetyl-alpha-D-glucosamine 1-phosphate (R05332, EC 2.3.1.157). Catalysed by bifunctional UDP-N-acetylglucosamine pyrophosphorylase / glucosamine-1-phosphate N-acetyltransferase: glmU (caldi_30990).
(4) N-Acetyl-alpha-D-glucosamine 1-phosphate => UDP-N-acetyl-alpha-D-glucosamine. UTP + N-Acetyl-alpha-D-glucosamine 1-phosphate <=> Diphosphate + UDP-N-acetyl-alpha-D-glucosamine (R00416, EC 2.7.7.23). Catalysed by bifunctional UDP-N-acetylglucosamine pyrophosphorylase / glucosamine-1-phosphate N-acetyltransferase: glmU.
(5) UDP-N-acetyl-alpha-D-glucosamine => UDP-N-acetyl-3-(1-carboxyvinyl)-D-glucosamine. Phosphoenolpyruvate + UDP-N-acetyl-alpha-D-glucosamine <=> UDP-N-acetyl-3-(1-carboxyvinyl)-D-glucosamine + Orthophosphate (R00660, EC 2.5.1.7). Catalysed by UDP-N-acetylglucosamine 1-carboxyvinyltransferase: murA (caldi_18450), murA1 (caldi_24290).
(6) UDP-N-acetyl-3-(1-carboxyvinyl)-D-glucosamine => UDP-N-acetylmuramate. UDP-N-acetylmuramate + NAD+ <=> UDP-N-acetyl-3-(1-carboxyvinyl)-D-glucosamine + NADH + H+ (R03191, EC 1.3.1.98). Catalysed by UDP-N-acetylmuramate dehydrogenase: murB (caldi_18460). Alternatively: UDP-N-acetylmuramate + NADP+ <=> UDP-N-acetyl-3-(1-carboxyvinyl)-D-glucosamine + NADPH + H+ (R03192, EC 1.3.1.98). Catalysed by UDP-N-acetylmuramate dehydrogenase: murB.

UDP-Glc biosynthesis, Glc => UDP-Glc (module M00549, complete in this genome)
(1) alpha-D-Glucose => alpha-D-Glucose 6-phosphate. ATP + alpha-D-Glucose <=> ADP + alpha-D-Glucose 6-phosphate (R01786, EC 2.7.1.2). Catalysed by glucokinase: caldi_02450.
(2) alpha-D-Glucose 6-phosphate <=> D-Glucose 1-phosphate. D-Glucose 1-phosphate <=> alpha-D-Glucose 6-phosphate (R00959, EC 5.4.2.2). Catalysed by phosphomannomutase / phosphoglucomutase: caldi_11840.
(3) D-Glucose 1-phosphate <=> UDP-glucose. UTP + D-Glucose 1-phosphate <=> Diphosphate + UDP-glucose (R00289, EC 2.7.7.9). Catalysed by UTP--glucose-1-phosphate uridylyltransferase: caldi_35290.

GDP-Man biosynthesis, Man => GDP-Man (module M01015, partly present)
(1) D-Mannose => D-Mannose 6-phosphate. Reaction R01326. No gene is listed for this step.
(2) D-Mannose 6-phosphate <=> D-Mannose 1-phosphate (R01818, EC 5.4.2.8). Catalysed by phosphomannomutase / phosphoglucomutase: caldi_11840.
(3) D-Mannose 1-phosphate <=> GDP-mannose. GTP + D-Mannose 1-phosphate <=> Diphosphate + GDP-mannose (R00885, EC 2.7.7.13). Catalysed by mannose-1-phosphate guanylyltransferase: caldi_14540.

Further reactions
UDP-glucose <=> UDP-alpha-D-galactose (R00291, EC 5.1.3.2). Catalysed by UDP-glucose 4-epimerase: caldi_35300, galE (caldi_12380).
D-Glucosamine 6-phosphate => D-Fructose 6-phosphate. D-Glucosamine 6-phosphate + H2O <=> D-Fructose 6-phosphate + Ammonia (R00765, EC 3.5.99.6). Catalysed by glucosamine-6-phosphate deaminase: nagB (caldi_07720).
UDP-N-acetyl-alpha-D-glucosamine <=> UDP-N-acetyl-D-mannosamine (R00420, EC 5.1.3.14). Catalysed by UDP-N-acetylglucosamine 2-epimerase (non-hydrolysing): caldi_28620.
alpha-D-Glucose 6-phosphate <=> beta-D-Fructose 6-phosphate (R02740, EC 5.3.1.9). Catalysed by glucose-6-phosphate isomerase, archaeal: caldi_27610.
alpha-D-Glucose 6-phosphate <=> D-Fructose 6-phosphate (R13199, EC 5.3.1.9). Catalysed by glucose-6-phosphate isomerase, archaeal: caldi_27610.
D-Mannose => D-Mannose 6-phosphate. Protein N(pi)-phospho-L-histidine + D-Mannose <=> Protein histidine + D-Mannose 6-phosphate (R02630, EC 2.7.1.191). Catalysed by mannose PTS system EIIC component: caldi_07640.

Other genes on the map
caldi_14640: UDP-N-acetyl-D-glucosamine dehydrogenase [K13015; EC 1.1.1.136]
pseB (caldi_28220): UDP-N-acetylglucosamine 4,6-dehydratase (inverting) [K15894; EC 4.2.1.115]
caldi_28170: N-acylneuraminate-9-phosphate synthase [K18430; EC 2.5.1.101]

Modules complete in this genome
UDP-Glc biosynthesis, Glc => UDP-Glc (M00549)
UDP-GlcNAc biosynthesis, prokaryotes, Fru-6P => UDP-GlcNAc (M00909)
UDP-MurNAc biosynthesis, Fru-6P => UDP-MurNAc (M00995)
